Guanine degradation in Escherichia coli 55989

Class: Purine metabolism. Proteins placed by automatic annotation (unreviewed entries).

Sub-pathway: xanthine from guanine
Step 1 of 1: guanine deaminase (EC 3.5.4.3). Genes: guaD (EC55989_3170, B7LF69)
  guanine + H2O + H(+) = xanthine + NH4(+) [RHEA:14665]
